Organism: Homo sapiens
Evidence: text mining, prediction, high-throughput screens or automatic expansion of pathway diagrams; not curated as such by hand

Text-mined or predicted regulation:
- RPS6KA3 (Ribosomal protein S6 kinase alpha-3) acts on [this gene product] [NetworKIN; PMID 17570479]
- MYOD1 (Myoblast determination protein 1) induces transcription of [this gene product] [ExTRI; PMID 1657903]
- MYOG (Myogenin) induces transcription of [this gene product] [ExTRI; PMID 15378207]
- Transcription factors without a cited paper, each regulates transcription of [this gene product]: CTCF, EGR1, EP300, JUND, RAD21, REST, SP1, YY1 [ENCODE-distal]

Target: CHRNG
Identifier: P07510
Protein name: Acetylcholine receptor subunit gamma